# Nutrient uptake > sulfur assimilation > sulfate assimilation

Organism: Fragaria vesca
Source: MapMan bin assignment (PLAZA 5.0)

Nutrient uptake > sulfur assimilation > sulfate assimilation > ATP sulfurylase (APS) (2):
FvH4_2g38710, FvH4_4g01660

Nutrient uptake > sulfur assimilation > sulfate assimilation > adenosine phosphosulfate kinase (APK) (2):
- FvH4_2g04460
- FvH4_1g17660

Nutrient uptake > sulfur assimilation > sulfate assimilation > (phospho)adenosine phosphosulfate reductase (APR) (1):
- FvH4_3g01900

Nutrient uptake > sulfur assimilation > sulfate assimilation > Fd-dependent sulfite reductase (SIR) (1):
FvH4_3g28720

Identifier: 25.2.1
Parent bin: Nutrient uptake > sulfur assimilation
Child terms with annotated genes: Nutrient uptake > sulfur assimilation > sulfate assimilation > ATP sulfurylase (APS) (2); Nutrient uptake > sulfur assimilation > sulfate assimilation > adenosine phosphosulfate kinase (APK) (2); Nutrient uptake > sulfur assimilation > sulfate assimilation > (phospho)adenosine phosphosulfate reductase (APR) (1); Nutrient uptake > sulfur assimilation > sulfate assimilation > Fd-dependent sulfite reductase (SIR) (1)
